# Biosynthesis of various siderophores - Serratia rhizosphaerae
KEGG pathway srhz00975
Organism: Serratia rhizosphaerae (Prokaryotes > Bacteria > Enterobacteria > Serratia)
Genes are placed on KEGG's reference pathway by orthology. The organism may not use every step.
Class: Metabolism > Biosynthesis of other secondary metabolites

[Aerobactin biosynthesis, lysine => aerobactin (module M00918, complete in this genome)]
Step 1: L-Lysine => N6-Hydroxy-L-lysine. L-Lysine + Oxygen + NADPH + H+ <=> N6-Hydroxy-L-lysine + NADP+ + H2O (R00448, EC 1.14.13.59). Catalysed by lysine N6-hydroxylase: FO014_05495.
Step 2: N6-Hydroxy-L-lysine => N6-Acetyl-N6-hydroxy-L-lysine. Acetyl-CoA + N6-Hydroxy-L-lysine <=> CoA + N6-Acetyl-N6-hydroxy-L-lysine (R03168, EC 2.3.1.102). Catalysed by acetyl CoA:N6-hydroxylysine acetyl transferase: FO014_05485.
Step 3: N6-Acetyl-N6-hydroxy-L-lysine + Citrate => N2-Citryl-N6-acetyl-N6-hydroxy-L-lysine. Citrate + N6-Acetyl-N6-hydroxy-L-lysine + ATP <=> N2-Citryl-N6-acetyl-N6-hydroxy-L-lysine + AMP + Diphosphate (R10090, EC 6.3.2.38). Catalysed by N2-citryl-N6-acetyl-N6-hydroxylysine synthase: FO014_05480.
Step 4: N2-Citryl-N6-acetyl-N6-hydroxy-L-lysine => Aerobactin. N2-Citryl-N6-acetyl-N6-hydroxy-L-lysine + N6-Acetyl-N6-hydroxy-L-lysine + ATP <=> Aerobactin + AMP + Diphosphate (R10091, EC 6.3.2.39). Catalysed by aerobactin synthase: FO014_05490.

[Further reactions]
Links L-Aspartate 4-semialdehyde and L-2,4-Diaminobutanoate. L-Glutamate + L-Aspartate 4-semialdehyde <=> 2-Oxoglutarate + L-2,4-Diaminobutanoate (R06977, EC 2.6.1.76). Catalysed by diaminobutyrate-2-oxoglutarate transaminase: FO014_21940.
Links L-2,4-Diaminobutanoate and 1,3-Diaminopropane. L-2,4-Diaminobutanoate <=> 1,3-Diaminopropane + CO2 (R07650, EC 4.1.1.86). Catalysed by L-2,4-diaminobutyrate decarboxylase: FO014_21945.

[Modules complete in this genome]
Aerobactin biosynthesis, lysine => aerobactin (M00918)
